Propanoyl-CoA degradation in Brevundimonas alba

Class: Metabolic intermediate metabolism. Proteins placed by automatic annotation (unreviewed entries).

Sub-pathway: succinyl-CoA from propanoyl-CoA
Step 1 of 3: propionyl-CoA carboxylase (EC 6.4.1.3). Genes: GGQ87_002008 (A0A7X6BPG4)
  propanoyl-CoA + hydrogencarbonate + ATP = (S)-methylmalonyl-CoA + ADP + phosphate + H(+) [RHEA:23720]
